CUC2 targets
Arabidopsis thaliana, PlantRegMap

Transcription factor gene: AT5G53950
Family: NAC
Product: NAC (No Apical Meristem) domain transcriptional regulator superfamily protein
Method: promoter scan with the factor's binding motif, no further support

Genes with the motif in their promoter (511):
ABAP1, ABCA6, ABCC1, ABCI9, ACT9, ACYB-2, AGL55, AGL56, AGL83, ALAAT2, ALDH5F1, ALIS5, AO1, APO3, APY1, ARLA1B, ASHR2, AT1G01453, AT1G02540, AT1G02550, AT1G03070, AT1G03990, AT1G04171, AT1G04540, AT1G05240,
AT1G05270, AT1G05700, AT1G09400, AT1G09410, AT1G10095, AT1G10790, AT1G11572, AT1G12850, AT1G12855, AT1G17510, AT1G17910, AT1G20750, AT1G20760, AT1G21470, AT1G21528, AT1G21529, AT1G21990, AT1G22290, AT1G23100, AT1G23240, AT1G23250, AT1G23510, AT1G23520, AT1G23710, AT1G23810,
AT1G23830, AT1G24062, AT1G24220, AT1G24250, AT1G24570, AT1G24580, AT1G26390, AT1G26410, AT1G27260, AT1G27270, AT1G28610, AT1G28700, AT1G28870, AT1G30475, AT1G31390, AT1G32140, AT1G32250, AT1G32920, AT1G33270, AT1G33670, AT1G34490, AT1G35330, AT1G43010, AT1G47680, AT1G48700,
AT1G48953, AT1G49405, AT1G49900, AT1G50100, AT1G50680, AT1G50870, AT1G51055, AT1G51840, AT1G51900, AT1G52430, AT1G52460, AT1G52910, AT1G52990, AT1G55210, AT1G55450, AT1G55660, AT1G57565, AT1G57690, AT1G57720, AT1G58643, AT1G58936, AT1G59312, AT1G59950, AT1G61360, AT1G61880,
AT1G62170, AT1G62935, AT1G64010, AT1G64020, AT1G65120, AT1G65150, AT1G65160, AT1G65170, AT1G67855, AT1G69460, AT1G69470, AT1G71280, AT1G71290, AT1G71370, AT1G72720, AT1G74410, AT1G75720, AT1G77480, AT1G78820, AT2G01560, AT2G02890, AT2G03610, AT2G04680, AT2G04920, AT2G05330,
AT2G07000, AT2G10560, AT2G14800, AT2G15128, AT2G15130, AT2G15345, AT2G17660, AT2G18190, AT2G18330, AT2G18340, AT2G19890, AT2G20380, AT2G20760, AT2G21820, AT2G21830, AT2G22360, AT2G22520, AT2G22650, AT2G22660, AT2G22955, AT2G23390, AT2G23830, AT2G24370, AT2G24420, AT2G24550,
AT2G24620, AT2G26450, AT2G27700, AT2G29220, AT2G29250, AT2G29300, AT2G29360, AT2G29820, AT2G29930, AT2G30550, AT2G30840, AT2G31410, AT2G32070, AT2G32380, AT2G33051, AT2G33090, AT2G33300, AT2G34030, AT2G34380, AT2G34820, AT2G35430, AT2G36261, AT2G36540, AT2G36860, AT2G37800,
AT2G38150, AT2G38660, AT2G39260, AT2G39270, AT2G40710, AT2G42450, AT2G42670, AT2G43960, AT2G44020, AT2G44030, AT2G44070, AT3G02280, AT3G02460, AT3G02590, AT3G03510, AT3G03730, AT3G04050, AT3G04200, AT3G05327, AT3G05350, AT3G06280, AT3G06780, AT3G08620, AT3G09160, AT3G09330,
AT3G09340, AT3G09510, AT3G09550, AT3G11415, AT3G11780, AT3G11800, AT3G13500, AT3G14100, AT3G14260, AT3G14470, AT3G14700, AT3G14730, AT3G15040, AT3G15420, AT3G15430, AT3G16851, AT3G18120, AT3G18957, AT3G19508, AT3G21338, AT3G21781, AT3G21790, AT3G22080, AT3G23350, AT3G23570,
AT3G23680, AT3G24200, AT3G24570, AT3G24580, AT3G24850, AT3G25573, AT3G27865, AT3G27900, AT3G28510, AT3G28610, AT3G28950, AT3G29830, AT3G43682, AT3G44755, AT3G44780, AT3G45390, AT3G46220, AT3G46870, AT3G46890, AT3G46901, AT3G49840, AT3G50290, AT3G50674, AT3G52350, AT3G53490,
AT3G53980, AT3G54130, AT3G57680, AT3G57970, AT3G58210, AT3G58877, AT3G61035, AT3G63290, AT4G00234, AT4G00315, AT4G00780, AT4G01023, AT4G04402, AT4G04690, AT4G05240, AT4G05260, AT4G05265, AT4G05270, AT4G08730, AT4G08740, AT4G09120, AT4G09970, AT4G10010, AT4G10507, AT4G13500,
AT4G16745, AT4G17270, AT4G17713, AT4G17780, AT4G17990, AT4G19570, AT4G19580, AT4G19645, AT4G19800, AT4G21020, AT4G22310, AT4G22820, AT4G23580, AT4G25580, AT4G26170, AT4G26350, AT4G27120, AT4G27400, AT4G28330, AT4G29560, AT4G29905, AT4G30872, AT4G31398, AT4G33900, AT4G34360,
AT4G36970, AT4G37409, AT4G38552, AT4G38560, AT4G38780, AT4G38781, AT4G38790, AT4G39670, AT5G01075, AT5G01445, AT5G03180, AT5G03580, AT5G04267, AT5G06890, AT5G06970, AT5G07600, AT5G07610, AT5G09770, AT5G11830, AT5G12070, AT5G14690, AT5G15390, AT5G15570, AT5G17970, AT5G18420,
AT5G24040, AT5G24050, AT5G25430, AT5G26300, AT5G27010, AT5G27020, AT5G28520, AT5G31412, AT5G32597, AT5G33399, AT5G35631, AT5G35640, AT5G35690, AT5G37140, AT5G37160, AT5G38250, AT5G38386, AT5G39460, AT5G41170, AT5G41780, AT5G42203, AT5G42290, AT5G44065, AT5G44345, AT5G44960,
AT5G46530, AT5G48710, AT5G50230, AT5G51260, AT5G51470, AT5G51530, AT5G52420, AT5G52490, AT5G52780, AT5G53490, AT5G53592, AT5G53635, AT5G53960, AT5G54100, AT5G54420, AT5G55150, AT5G55210, AT5G57080, AT5G59930, AT5G61510, AT5G61940, AT5G63690, AT5G64230, AT5G64541, AT5G64710,
AT5G65240, AT5G67200, ATA27, ATB' BETA, ATL1F, ATTPPA, BCAT3, BZIP49, bZIP68, CA2, CAX4, CCR3, CDPK19, CEN2, CER1, CNGC16, CPK18, CPK20, CPK5, CPT, CRK18, CRY2, CSLB02, CYCA3;3, CYCP4;3,
CYP710A1, CYP71B2, CYP76C2, CYP81D8, CYP86C2, CYP89A3, DBR1, DCF, DEG3, DOF4.7, DRT111, DRT112, FAP3, FHY1, FLA2, FMO GS-OX4, FUT10, GAD5, GAUT7, GC2, GLP4, GLP9, GME, GRF8, GSTF12,
GSTF4, HEMA2, HEMA3, hemf2, HINT 2, HIS1-3, HO4, HT1, HTA10, IAA29, iPGAM1, IRX14, KEA5, KPL, LBD41, LCR1, LHB1B1, MAP1D, MBF1A, MES15, MES7, MIR822, MIR842, MIR861, MIR864,
MPK14, MYB101, MYB119, MYB16, NAC017, NAC049, NAC071, NDA1, NTH2, NTL, OCT5, PAL1, PEX22, PHB5, PHB7, PHYB, PIMT2, PLL5, PMT1, PP2-A6, PP2-B5, PRK5, PUM22, PUT1, PYR6,
RGP3, RLP27, RLP36, RLP37, RLP54, RNR2A, ROC4, ROP1, ROPGEF9, RPL12-B, RR20, SCRL1, SCRL27, SK10, SK42, SK7, SK8, SK9, SP1L5, SYP131, TAF11b, TAPX, TIM17-1, TRFL2, U6-29,
UBP14, UBP1A, UGT73C6, VDD, VSR1, WRKY8, XTH17, XTH18, YUC8, ZAT7, ZIP4
